Glycosylphosphatidylinositol(GPI)-anchor biosynthesis in Caenorhabditis elegans
Subsystem of iCEL1273 (Mouse-GEM), a genome-scale metabolic model of Caenorhabditis elegans. It holds 3 reactions and 5 genes.

1. UDP-N-acetyl-D-glucosamine:phosphatidylinositol N-acetyl-D-glucosaminyltransferase (RC05916)
   Phosphatidylinositol + UDP-N-acetyl-D-glucosamine <=> H+ + UDP + N-Acetyl-D-glucosaminylphosphatidylinositol  (cytosol)
   Genes: pigq-1 or pigc-1 or piga-1
   Note: GENE_LIST: piga-1; F01G4.5; T20D3.8
Equation: [c] : uacgam + pail = udp + acgpail + h

2. N-Acetyl-D-glucosaminylphosphatidylinositol acetyhydrolase (RC03482)
   H2O + N-Acetyl-D-glucosaminylphosphatidylinositol <=> Acetate + D-glucosaminylphosphatidylinositol  (cytosol)
   Genes: pigl-1
   Note: GENE_LIST: Y52B11C.1
Equation: [c] : acgpail + h2o = gpail + ac

3. D-Glucosaminylphosphatidylinositol demand (DMN1006)
   D-glucosaminylphosphatidylinositol =>  (cytosol)
   Genes: NA
   Note: GENE_LIST:
Equation: gpail[c] =

Genes: pigq-1, pigc-1, piga-1, pigl-1, NA